Lysine biosynthesis - Methanobacterium formicicum BRM9
KEGG pathway mfc00300
Organism: Methanobacterium formicicum BRM9 (Prokaryotes > Archaea > Methanobacteriota > Methanobacterium)
Derived from the reference map by orthology, which does not show that the pathway is active here.
Class: Metabolism > Amino acid metabolism

## Lysine biosynthesis, DAP aminotransferase pathway, aspartate => lysine (module M00527, complete in this genome)
1) L-Aspartate => 4-Phospho-L-aspartate. ATP + L-Aspartate <=> ADP + 4-Phospho-L-aspartate (R00480, EC 2.7.2.4). Catalysed by aspartate kinase: ask (BRM9_1463).
2) 4-Phospho-L-aspartate => L-Aspartate 4-semialdehyde. L-Aspartate 4-semialdehyde + Orthophosphate + NADP+ <=> 4-Phospho-L-aspartate + NADPH + H+ (R02291, EC 1.2.1.11). Catalysed by aspartate-semialdehyde dehydrogenase: asd (BRM9_1460).
3) L-Aspartate 4-semialdehyde => (2S,4S)-4-Hydroxy-2,3,4,5-tetrahydrodipicolinate. L-Aspartate 4-semialdehyde + Pyruvate <=> (2S,4S)-4-Hydroxy-2,3,4,5-tetrahydrodipicolinate + H2O (R10147, EC 4.3.3.7). Catalysed by 4-hydroxy-tetrahydrodipicolinate synthase: dapA (BRM9_1462).
4) (2S,4S)-4-Hydroxy-2,3,4,5-tetrahydrodipicolinate => 2,3,4,5-Tetrahydrodipicolinate. 2,3,4,5-Tetrahydrodipicolinate + NAD+ + H2O <=> (2S,4S)-4-Hydroxy-2,3,4,5-tetrahydrodipicolinate + NADH + H+ (R04198, EC 1.17.1.8). Catalysed by 4-hydroxy-tetrahydrodipicolinate reductase: dapB1 (BRM9_0426), dapB2 (BRM9_1461). Alternatively: 2,3,4,5-Tetrahydrodipicolinate + NADP+ + H2O <=> (2S,4S)-4-Hydroxy-2,3,4,5-tetrahydrodipicolinate + NADPH + H+ (R04199, EC 1.17.1.8). Catalysed by 4-hydroxy-tetrahydrodipicolinate reductase: dapB1, dapB2.
5) 2,3,4,5-Tetrahydrodipicolinate <=> LL-2,6-Diaminoheptanedioate. LL-2,6-Diaminoheptanedioate + 2-Oxoglutarate <=> 2,3,4,5-Tetrahydrodipicolinate + L-Glutamate + H2O (R07613, EC 2.6.1.83). Catalysed by LL-diaminopimelate aminotransferase: dapL (BRM9_1120).
6) LL-2,6-Diaminoheptanedioate <=> meso-2,6-Diaminoheptanedioate (R02735, EC 5.1.1.7). Catalysed by diaminopimelate epimerase: dapF (BRM9_2376).
7) meso-2,6-Diaminoheptanedioate => L-Lysine. meso-2,6-Diaminoheptanedioate <=> L-Lysine + CO2 (R00451, EC 4.1.1.20). Catalysed by diaminopimelate decarboxylase: lysA (BRM9_2375).

## Further reactions
* 2-Oxoglutarate + Acetyl-CoA => (R)-2-Hydroxybutane-1,2,4-tricarboxylate. Acetyl-CoA + H2O + 2-Oxoglutarate <=> (R)-2-Hydroxybutane-1,2,4-tricarboxylate + CoA (R00271, EC 2.3.3.14). Catalysed by methanogen homocitrate synthase: aksA (BRM9_1985).
* (R)-2-Hydroxybutane-1,2,4-tricarboxylate <=> (Z)-But-1-ene-1,2,4-tricarboxylate. (R)-2-Hydroxybutane-1,2,4-tricarboxylate <=> (Z)-But-1-ene-1,2,4-tricarboxylate + H2O (R03444, EC 4.2.1.114). Catalysed by methanogen homoaconitase large subunit: aksD (BRM9_1986); methanogen homoaconitase small subunit: aksE (BRM9_1499).
* (Z)-But-1-ene-1,2,4-tricarboxylate <=> Homoisocitrate. Homoisocitrate <=> (Z)-But-1-ene-1,2,4-tricarboxylate + H2O (R04371, EC 4.2.1.114). Catalysed by methanogen homoaconitase large subunit: aksD; methanogen homoaconitase small subunit: aksE.
* Homoisocitrate <=> 2-Oxoadipate. Homoisocitrate + NAD+ <=> 2-Oxoadipate + CO2 + NADH + H+ (R01934, EC 1.1.1.87). Catalysed by methanogen homoisocitrate dehydrogenase: aksF (BRM9_0639).
* 2-Oxoadipate <=> L-2-Aminoadipate. L-2-Aminoadipate + 2-Oxoglutarate <=> 2-Oxoadipate + L-Glutamate (R01939, EC 2.6.1.39). Catalysed by 2-aminoadipate transaminase: BRM9_0476.
* N-Succinyl-2-L-amino-6-oxoheptanedioate <=> N-Succinyl-LL-2,6-diaminoheptanedioate. N-Succinyl-LL-2,6-diaminoheptanedioate + 2-Oxoglutarate <=> N-Succinyl-2-L-amino-6-oxoheptanedioate + L-Glutamate (R04475, EC 2.6.1.17). Catalysed by acetylornithine/N-succinyldiaminopimelate aminotransferase: argD1 (BRM9_1569), argD2 (BRM9_2374).
* meso-2,6-Diaminoheptanedioate => UDP-N-acetylmuramoyl-L-alanyl-gamma-D-glutamyl-meso-2,6-diaminopimelate. ATP + UDP-N-acetylmuramoyl-L-alanyl-D-glutamate + meso-2,6-Diaminoheptanedioate <=> ADP + Orthophosphate + UDP-N-acetylmuramoyl-L-alanyl-gamma-D-glutamyl-meso-2,6-diaminopimelate (R02788, EC 6.3.2.13). Catalysed by UDP-N-acetylmuramoyl-L-alanyl-D-glutamate--2,6-diaminopimelate ligase: BRM9_1782.
* L-Homoserine <=> L-Aspartate 4-semialdehyde. L-Homoserine + NAD+ <=> L-Aspartate 4-semialdehyde + NADH + H+ (R01773, EC 1.1.1.3). Catalysed by homoserine dehydrogenase: hom1 (BRM9_0260), hom2 (BRM9_1375).
* L-Homoserine <=> L-Aspartate 4-semialdehyde. L-Homoserine + NADP+ <=> L-Aspartate 4-semialdehyde + NADPH + H+ (R01775, EC 1.1.1.3). Catalysed by homoserine dehydrogenase: hom1, hom2.

## Compounds on the reference map, across all species
Acetyl-CoA; 2-Oxoglutarate; L-Lysine; L-Aspartate; L-Homoserine; 2-Oxoadipate; L-Aspartate 4-semialdehyde; N6-(L-1,3-Dicarboxypropyl)-L-lysine; LL-2,6-Diaminoheptanedioate; meso-2,6-Diaminoheptanedioate; L-2-Aminoadipate; (R)-2-Hydroxybutane-1,2,4-tricarboxylate; 4-Phospho-L-aspartate; L-2-Amino-6-oxoheptanedioate; 2,3,4,5-Tetrahydrodipicolinate; (Z)-But-1-ene-1,2,4-tricarboxylate; L-2-Aminoadipate 6-semialdehyde; N6-Acetyl-LL-2,6-diaminoheptanedioate; N-Succinyl-LL-2,6-diaminoheptanedioate; N-Succinyl-2-L-amino-6-oxoheptanedioate; UDP-N-acetylmuramoyl-L-alanyl-gamma-D-glutamyl-meso-2,6-diaminopimelate; UDP-N-acetylmuramoyl-L-alanyl-D-glutamyl-6-carboxy-L-lysyl-D-alanyl-D-alanine; alpha-Aminoadipoyl-S-acyl enzyme; N-Acetyl-L-2-amino-6-oxopimelate; L-2-Aminoadipate adenylate; Homoisocitrate; L-Pyrrolysine; LysW-gamma-L-alpha-aminoadipate; LysW-gamma-L-alpha-aminoadipyl 6-phosphate; LysW-gamma-L-alpha-aminoadipate 6-semialdehyde; LysW-gamma-L-lysine; (2S,4S)-4-Hydroxy-2,3,4,5-tetrahydrodipicolinate; (2R,3R)-3-Methylornithine; (2R,3R)-3-Methylornithinyl-N6-lysine; (2R,3R)-3-Methylglutamyl-5-semialdehyde-N6-lysine

## Modules complete in this genome
* Lysine biosynthesis, DAP aminotransferase pathway, aspartate => lysine (M00527)
* 2-Oxocarboxylic acid chain extension, 2-oxoglutarate => 2-oxoadipate => 2-oxopimelate => 2-oxosuberate (M00608)

## Related pathways
* Glycolysis / Gluconeogenesis; Citrate cycle (TCA cycle); Alanine, aspartate and glutamate metabolism; Glycine, serine and threonine metabolism; Lysine degradation; Pyruvate metabolism
